thioredoxin pathway

Organism: Oryza rufipogon
Source: OrufipogonCyc enzyme list, placed on PMN pathways by enzyme name (computationally predicted pathway/genome database)

Identifier: THIOREDOX-PWY
Pathway class: Reductant Biosynthesis
Evidence in the reference record: experimental

Summary (from the reference record of this pathway):
General background: Thioredoxins are ubiquitous small proteins, i.e. thiol:disulfide oxidoreductases, which contain a reactive disulfide bridge. Therefore reduced thioredoxins have the ability to regulate a vast number of physiological functions by reducing disulfide bridges on target proteins. The so oxidized thiredoxins are then reduced back by thioredoxin reductases; the cyclic process referred to as thioredoxin system [PMID 15012197]. Thioredoxins are found in different cellular components such as cytosol (TRXh), mitochondria and chloroplasts (TRXm, f, x and y). Those thioredoxins are reduced by different electron donor systems; the chloroplastic thioredoxins using ferredoxin and the cytosolic/mitochondrial thioredoxins NADPH as electron source [PMID 15642341]. About the pathway: Two genes (NTRA, NTRB) encoding cytosolic and mitochondrial isoforms of thioredoxin disulfide reductase have been identified and partially characterized in Arabidopsis thaliana [PMID 8308900]. Using knock-out mutants of Arabidopsis the two genes have been shown to both express two splice variants each, encoding for cytosolic and mitochondrial isoforms. The results indicate that NTRA codes mainly for the cytosolic isoform and NTRB represents the major mitochondrial form [PMID 8308900] [PMID 15642341]. Recently a third isoform NTRC has been identified in rice which counterpart in Arabidopsis thaliana appears to be involved in plant protection against oxidative stress [PMID 15292215].

Reactions in order:
1. an oxidized thioredoxin + NADPH + H+ => a reduced thioredoxin + NADP+ (EC 1.8.1.9; THIOREDOXIN-REDUCT-NADPH-RXN)
   enzyme: thioredoxin reductase, encoded by ORUFI02G18940, ORUFI06G13890, ORUFI02G25610, ORUFI04G11990, ORUFI02G27300, ORUFI02G31660, ORUFI06G25210, ORUFI04G19670, ORUFI04G20670, ORUFI07G01800, ORUFI07G02960, ORUFI01G17320, ORUFI12G16260, ORUFI05G03520, ORUFI07G25910, ORUFI01G46630, ORUFI08G26520
   follows step 2
2. a reduced thioredoxin + an oxidized electron carrier => an oxidized thioredoxin + a reduced two electron carrier (THIOREDOXIN-RXN)
   no enzyme is linked to this step in the database

Genes (17): ORUFI02G18940, ORUFI06G13890, ORUFI02G25610, ORUFI04G11990, ORUFI02G27300, ORUFI02G31660, ORUFI06G25210, ORUFI04G19670, ORUFI04G20670, ORUFI07G01800, ORUFI07G02960, ORUFI01G17320, ORUFI12G16260, ORUFI05G03520, ORUFI07G25910, ORUFI01G46630, ORUFI08G26520
